Pathway: Protein export - Nannocystis punicea
KEGG pathway nann03060
Organism: Nannocystis punicea (Prokaryotes > Bacteria > Myxococcota > Nannocystis)
The steps and any description are KEGG's general ones. This genome's genes are matched to them by orthology.
Class: Genetic Information Processing > Folding, sorting and degradation

The protein export is the active transport of proteins from the cytoplasm to the exterior of the cell, or to the periplasmic compartment in Gram-negative bacteria. The sec dependent pathway is the general protein export system that transports newly synthesized proteins into or across the cell membrane. The translocation channel is formed from a conserved trimeric membrane protein complex, called the Sec61/SecY complex. The twin-arginine translocation (Tat) pathway is another protein transport system that transports folded proteins in bacteria, archaea, and chloroplasts. Many Tat systems comprise three functionally different membrane proteins, TatA, TatB, and TatC, but TatA and TatE seem to have overlapping functions, with TatA having by far the more important role.

Genes:
secY (O0S08_43305): preprotein translocase subunit SecY [K03076]
secA (O0S08_44820): preprotein translocase subunit SecA [K03070; EC 7.4.2.8]
ftsY (O0S08_25750): signal recognition particle-docking protein FtsY [K03110]
lspA (O0S08_27160): signal peptidase II [K03101; EC 3.4.23.36]
